EMBL GEMs Microbacterium trichothecenolyticum DSM 8608: Murein Biosynthesis
Organism: Microbacterium trichothecenolyticum DSM 8608
3 reactions and 3 genes.
The model file names no subsystems; reactions are grouped by the subsystem or pathway that their identifiers have in BiGG, VMH, KEGG or MetaCyc, so a group may be only a fragment of its pathway.

1. Murein D,D-carboxypeptidase (murein5p3p) (periplasm) (MDDCP5pp), EC 3.4.16.4
   H2O + Two linked disacharide pentapeptide and tripeptide murein units (uncrosslinked, middle of chain) → D-Alanine + Two linked disacharide tetrapeptide and tripeptide murein units (uncrosslinked, middle of chain)  (periplasm)

2. Murein polymerizing transglycosylase (MPTG)
   2 Undecaprenyl-diphospho-N-acetylmuramoyl-(N-acetylglucosamine)-L-ala-D-glu-meso-2,6-diaminopimeloyl-D-ala-D-ala [cytosol] → 2 H+ [cytosol] + 2 Undecaprenyl diphosphate [cytosol] + Two linked disacharide pentapeptide murein units (uncrosslinked, middle of chain) [periplasm]
   Genes: WP_045298025.1 or WP_045301228.1

3. Murein crosslinking transpeptidase 1B:(A2pm->A2pm) (periplasm) (MCTP1Bpp)
   Two linked disacharide pentapeptide murein units (uncrosslinked, middle of chain) → D-Alanyl-D-alanine + Two disacharide linked murein units, pentapeptide corsslinked tripeptide (A2pm->A2pm) (middle of chain)  (periplasm)
   Genes: WP_045301228.1 or WP_045302000.1